Folate biosynthesis in Humisphaera borealis M1803

Genome GCF_015169395.1 (Planctomycetota); 6 of 9 orthologous groups present.

- FolE, GTP cyclohydrolase I (COG0302; EC 3.5.4.16): IPV69_RS20860 (WP_241179939.1, 221 aa)
- NIF3, GTP cyclohydrolase II (COG0327; EC 3.5.4.16): IPV69_RS00450 (WP_206292940.1, 368 aa)
- FolK, 7,8-dihydro-6-hydroxymethylpterin-pyrophosphokinase (COG0801; EC 2.7.6.3): IPV69_RS25440 (WP_206292538.1, 337 aa)
- FolP, Dihydropteroate synthase (COG0294; EC 2.5.1.15): IPV69_RS09910 (WP_206294949.1, 262 aa)
- FolC, Folylpolyglutamate synthase/Dihydrofolate synthase (COG0285; EC 6.3.2.12;EC 6.3.2.17): IPV69_RS21770 (WP_206291832.1, 440 aa)
- FolA, Dihydrofolate reductase (COG0262; EC 1.5.1.3): IPV69_RS19335 (WP_206291362.1, 185 aa)
Not found in this genome: FolE2 (COG1469), PhoA (COG1785), FolB (COG1539)
